# Citrate cycle (TCA cycle) - Desulfofarcimen acetoxidans
KEGG pathway dae00020
Organism: Desulfofarcimen acetoxidans (Prokaryotes > Bacteria > Clostridia > Desulfofarcimen)
Genes are placed on KEGG's reference pathway by orthology. The organism may not use every step.
Class: Metabolism > Carbohydrate metabolism

The citrate cycle (TCA cycle, Krebs cycle) is an important aerobic pathway for the final steps of the oxidation of carbohydrates and fatty acids. The cycle starts with acetyl-CoA, the activated form of acetate, derived from glycolysis and pyruvate oxidation for carbohydrates and from beta oxidation of fatty acids. The two-carbon acetyl group in acetyl-CoA is transferred to the four-carbon compound of oxaloacetate to form the six-carbon compound of citrate. In a series of reactions two carbons in citrate are oxidized to CO2 and the reaction pathway supplies NADH for use in the oxidative phosphorylation and other metabolic processes. The pathway also supplies important precursor metabolites including 2-oxoglutarate. At the end of the cycle the remaining four-carbon part is transformed back to oxaloacetate. According to the genome sequence data, many organisms seem to lack genes for the full cycle, but contain genes for specific segments.

Citrate cycle, first carbon oxidation, oxaloacetate => 2-oxoglutarate (module M00010, complete in this genome):
1. Oxaloacetate + Acetyl-CoA <=> Citrate. Citrate + CoA <=> Acetyl-CoA + H2O + Oxaloacetate (R00351, EC 2.3.3.5). Catalysed by 2-methylcitrate synthase: Dtox_1989.
2. Citrate <=> Isocitrate. Citrate <=> cis-Aconitate + H2O (R01325, EC 4.2.1.3). Catalysed by aconitate hydratase A / 2-methylisocitrate dehydratase: Dtox_3767. Then: Isocitrate <=> cis-Aconitate + H2O (R01900, EC 4.2.1.3). Catalysed by aconitate hydratase A / 2-methylisocitrate dehydratase: Dtox_3767. Alternatively: Citrate <=> Isocitrate (R01324, EC 4.2.1.3). Catalysed by aconitate hydratase A / 2-methylisocitrate dehydratase: Dtox_3767.
3. Isocitrate => 2-Oxoglutarate. Isocitrate + NADP+ <=> Oxalosuccinate + NADPH + H+ (R01899, EC 1.1.1.42). Catalysed by isocitrate dehydrogenase: Dtox_2878. Then: Oxalosuccinate <=> 2-Oxoglutarate + CO2 (R00268, EC 1.1.1.42). Catalysed by isocitrate dehydrogenase: Dtox_2878. Alternatively: Isocitrate + NADP+ <=> 2-Oxoglutarate + CO2 + NADPH + H+ (R00267, EC 1.1.1.42). Catalysed by isocitrate dehydrogenase: Dtox_2878.

Further reactions:
- Fumarate <=> (S)-Malate. (S)-Malate <=> Fumarate + H2O (R01082, EC 4.2.1.2). Catalysed by fumarate hydratase subunit alpha: Dtox_2135; fumarate hydratase subunit beta: Dtox_2136.
- Pyruvate <=> Acetyl-CoA. 2 Reduced ferredoxin + Acetyl-CoA + CO2 + 2 H+ <=> 2 Oxidized ferredoxin + Pyruvate + CoA (R01196, EC 1.2.7.1). Catalysed by pyruvate-ferredoxin/flavodoxin oxidoreductase: Dtox_0088, Dtox_0096.

Modules complete in this genome:
- Citrate cycle, first carbon oxidation, oxaloacetate => 2-oxoglutarate (M00010)
- Pyruvate oxidation, pyruvate => acetyl-CoA (M00307)
